Citric Acid Cycle in Thermodesulfatator autotrophicus S606
Subsystem of EMBL GEMs Thermodesulfatator autotrophicus S606, a genome-scale metabolic model of Thermodesulfatator autotrophicus S606. It holds 7 reactions and 7 genes.
The model file names no subsystems; reactions are grouped by the subsystem or pathway that their identifiers have in BiGG, VMH, KEGG or MetaCyc, so a group may be only a fragment of its pathway.

- Fumarate + H2O ⇌ L-Malate in the cytosol. Fumarase (EC 4.2.1.2), encoded by WP_068541041.1 and WP_068543353.1.
- L-Malate + NAD+ ⇌ H+ + NADH + Oxaloacetate in the cytosol. Malate dehydrogenase (EC 1.1.1.37), encoded by WP_068540646.1 or WP_068542661.1.
- Acetyl-CoA + H2O + Oxaloacetate → Citrate + CoA + H+ in the cytosol. Citrate synthase (EC 2.3.3.3), encoded by WP_082863553.1.
- Citrate ⇌ Isocitrate in the cytosol. Aconitase (EC 4.2.1.3), encoded by WP_068544012.1.
- Cis-Aconitate + H2O ⇌ Isocitrate in the cytosol. Aconitase (half-reaction B, Isocitrate hydro-lyase) (EC 4.2.1.3), encoded by WP_068544012.1.
- Isocitrate + NADP+ ⇌ 2-Oxoglutarate + CO2 + NADPH in the cytosol. Isocitrate dehydrogenase (NADP) (EC 1.1.1.42), encoded by WP_068541201.1.
- Citrate ⇌ Cis-Aconitate + H2O in the cytosol. Aconitase (half-reaction A, Citrate hydro-lyase) (EC 4.2.1.3), encoded by WP_068544012.1.